EMBL GEMs Pseudorhodobacter ferrugineus DSM 5888: Oxidative Phosphorylation
Organism: Pseudorhodobacter ferrugineus DSM 5888
17 reactions and 20 genes.
The model file names no subsystems; reactions are grouped by the subsystem or pathway that their identifiers have in BiGG, VMH, KEGG or MetaCyc, so a group may be only a fragment of its pathway.

- 2 H+ [cytosol] + 0.5 O2 [cytosol] + Ubiquinol-8 [cytosol] -> H2O [cytosol] + Ubiquinone-8 [cytosol] + 2 H+ [periplasm]. Cytochrome oxidase bd (ubiquinol-8: 2 protons) (periplasm), encoded by WP_022704540.1 and WP_022704541.1.
- Formate [cytosol] + 3 H+ [cytosol] + Ubiquinone-8 [cytosol] -> CO2 [cytosol] + Ubiquinol-8 [cytosol] + 2 H+ [extracellular space]. Formate dehydrogenase (quinone-8: 2 protons) (EC 1.2.2.1), encoded by WP_022705542.1.
- 2 H+ [cytosol] + Ubiquinone-8 [cytosol] + Formate [periplasm] -> Ubiquinol-8 [cytosol] + CO2 [periplasm] + H+ [periplasm]. Formate dehydrogenase (quinone-8) (periplasm), encoded by WP_022705276.1 and WP_081647699.1.
- Glycerol 3-phosphate + Ubiquinone-8 -> Dihydroxyacetone phosphate + Ubiquinol-8 in the cytosol. Glycerol-3-phosphate dehydrogenase (ubiquinone-8), encoded by WP_028913676.1.
- Ubiquinone-8 [cytosol] + D-Glucose [periplasm] + H2O [periplasm] -> Ubiquinol-8 [cytosol] + D-Gluconate [periplasm] + H+ [periplasm]. Glucose dehydrogenase (ubiquinone-8 as acceptor) (periplasm), encoded by WP_081647616.1.
- L-Lactate + Ubiquinone-8 -> Pyruvate + Ubiquinol-8 in the cytosol. L-Lactate dehydrogenase (ubiquinone) (EC 1.1.2.3), encoded by WP_022704575.1.
- H+ + Nicotinamide adenine dinucleotide phosphate - reduced + Ubiquinone-8 -> Nicotinamide adenine dinucleotide phosphate + Ubiquinol-8 in the cytosol. NADPH Quinone Reductase (Ubiquinone-8), encoded by WP_022705137.1.
- Nicotinamide adenine dinucleotide + Nicotinamide adenine dinucleotide phosphate - reduced -> Nicotinamide adenine dinucleotide - reduced + Nicotinamide adenine dinucleotide phosphate in the cytosol. NAD transhydrogenase (EC 1.6.1.3), encoded by WP_022703417.1 and WP_022703418.1.
- H+ + Nicotinamide adenine dinucleotide phosphate - reduced + Ubiquinone -> Nicotinamide adenine dinucleotide phosphate + Ubiquinol in the cytosol. QRr, encoded by WP_022704637.1.
- Nicotinamide adenine dinucleotide - reduced [cytosol] + Nicotinamide adenine dinucleotide phosphate [cytosol] + 2 H+ [extracellular space] -> 2 H+ [cytosol] + Nicotinamide adenine dinucleotide [cytosol] + Nicotinamide adenine dinucleotide phosphate - reduced [cytosol]. NAD(P) transhydrogenase (EC 1.6.1.1), encoded by WP_022703417.1 and WP_022703418.1.
- Nicotinamide adenine dinucleotide - reduced [cytosol] + Nicotinamide adenine dinucleotide phosphate [cytosol] + 2 H+ [periplasm] -> 2 H+ [cytosol] + Nicotinamide adenine dinucleotide [cytosol] + Nicotinamide adenine dinucleotide phosphate - reduced [cytosol]. NAD(P) transhydrogenase (periplasm) (EC 1.6.1.1), encoded by WP_022703417.1 and WP_022703418.1.
- H+ + Nicotinamide adenine dinucleotide phosphate - reduced + Oxidized thioredoxin -> Nicotinamide adenine dinucleotide phosphate + Reduced thioredoxin in the cytosol. Thioredoxin reductase (NADPH) (EC 1.8.1.9), encoded by WP_022705184.1 or WP_028913896.1 or WP_033419415.1 or (WP_022703345.1 and WP_028913896.1) or (WP_022705184.1 and WP_028913896.1).
- 2 H+ [cytosol] + 2 Ferricytochrome c [cytosol] + Ubiquinol [cytosol] -> 2 H+ [extracellular space] + 2 Ferrocytochrome c C42H53FeN8O6S2 [cytosol] + Ubiquinone [cytosol]. CYO1a, no gene assigned.
- 0.5 O2 + 2 Ferrocytochrome c C42H53FeN8O6S2 -> H2O + 2 Ferricytochrome c in the cytosol. CYO1b, encoded by WP_022702758.1 and WP_022702761.1 and WP_022702762.1 and WP_022702820.1.
- 2 H+ [cytosol] + Menaquinone 8 [cytosol] + Formate [periplasm] -> Menaquinol 8 [cytosol] + CO2 [periplasm] + H+ [periplasm]. Formate Dehydrogenase (menaquinone-8) (periplasm), encoded by WP_022705276.1 and WP_081647699.1.
- Menaquinol 8 [cytosol] + 2 H+ [periplasm] + Thiosulfate [periplasm] -> 2 H+ [cytosol] + Menaquinone 8 [cytosol] + Hydrogen sulfide [periplasm] + Sulfite [periplasm]. Thiosulfate Dehydrogenase menaquinone 8  periplasm, no gene assigned.
- L-Lactate + Menaquinone 8 -> Menaquinol 8 + Pyruvate in the cytosol. L-Lactate dehydrogenase (menaquinone) (EC 1.1.2.3), encoded by WP_022704575.1.

Genes: WP_022702758.1, WP_022702761.1, WP_022702762.1, WP_022702820.1, WP_022704540.1, WP_022704541.1, WP_022705542.1, WP_022705276.1, WP_081647699.1, WP_028913676.1, WP_081647616.1, WP_022704575.1, WP_022705137.1, WP_022703417.1, WP_022703418.1, WP_022704637.1, WP_022705184.1, WP_028913896.1, WP_033419415.1, WP_022703345.1